One subsystem of EMBL GEMs Pediococcus stilesii DSM 18001, a genome-scale metabolic model of Pediococcus stilesii DSM 18001: 12 reactions and 10 genes.
The model file names no subsystems; reactions are grouped by the subsystem or pathway that their identifiers have in BiGG, VMH, KEGG or MetaCyc, so a group may be only a fragment of its pathway.

reaction | equation | compartment | EC | gene rule | PMID
4-aminobutyrate transaminase | 4-Aminobutanoate + 2-Oxoglutarate -> L-Glutamate + Succinic semialdehyde | cytosol | 2.6.1.19 | WP_057802439.1 | -
Glutamate 5-kinase | ATP + L-Glutamate -> ADP + L-Glutamate 5-phosphate | cytosol | 2.7.2.11 | WP_057803569.1 | -
Glutamate-5-semialdehyde dehydrogenase | L-Glutamate 5-phosphate + H+ + NADPH -> L-Glutamate 5-semialdehyde + NADP+ + Phosphate | cytosol | 1.2.1.41 | WP_057803567.1 | -
L-glutamate 5-semialdehyde dehydratase (spontaneous) | L-Glutamate 5-semialdehyde -> 1-Pyrroline-5-carboxylate + H+ + H2O | cytosol | - | none (spontaneous) | -
Pyrroline-5-carboxylate reductase | 1-Pyrroline-5-carboxylate + 2 H+ + NADPH -> NADP+ + L-Proline | cytosol | 1.5.1.2 | WP_057803840.1 | -
Pyrroline-5-carboxylate reductase(nadh) | 1-Pyrroline-5-carboxylate + 2 H+ + NADH -> NAD+ + L-Proline | cytosol | 1.5.99.8 | WP_057803840.1 | -
Succinate-semialdehyde dehydrogenase (NAD) | H2O + NAD+ + Succinic semialdehyde -> 2 H+ + NADH + Succinate | cytosol | 1.2.1.24 | WP_057801678.1 | -
Succinate-semialdehyde dehydrogenase (NADP) | H2O + NADP+ + Succinic semialdehyde -> 2 H+ + NADPH + Succinate | cytosol | 1.2.1.79 | WP_057801678.1 | -
Carbamoyl-phosphate synthase (glutamine-hydrolysing) | 2 ATP + L-Glutamine + H2O + Bicarbonate -> 2 ADP + Carbamoyl phosphate + L-Glutamate + 2 H+ + Phosphate | cytosol | 6.3.5.5 | WP_057802806.1 and WP_057802807.1 | -
Ornithine carbamoyltransferase | Carbamoyl phosphate + Ornithine <-> L-Citrulline + H+ + Phosphate | cytosol | 2.1.3.3 | WP_057801258.1 | -
Argininosuccinate synthase | L-Aspartate + ATP + L-Citrulline -> AMP + N(omega)-(L-Arginino)succinate + H+ + Diphosphate | cytosol | 6.3.4.5 | WP_057803267.1 | -
Argininosuccinate lyase | N(omega)-(L-Arginino)succinate <-> L-Arginine + Fumarate | cytosol | 4.3.2.1 | WP_057803269.1 | -

Subsystem: Arginine and proline metabolism